Protein biosynthesis > ribosome biogenesis > large ribosomal subunit (LSU) > LSU proteome > component uL24
Cucumis sativus, MapMan bin assignment (MapMan store resource 536)

Identifier: 17.1.2.1.27
Parent bin: Protein biosynthesis > ribosome biogenesis > large ribosomal subunit (LSU) > LSU proteome

Genes assigned to this bin (2):
- csav3_2g016760
- csav3_6g044130
